Lelliottia_amnigena_S13_bc13_testmultiplegenomes (TheMEMOLab/SalmonMicrobialGenomeAtlas_SMGA): Methane metabolism
Organism: Lelliottia amnigena
7 reactions and 13 genes.
The model file names no subsystems; reactions are grouped by the subsystem or pathway that their identifiers have in BiGG, VMH, KEGG or MetaCyc, so a group may be only a fragment of its pathway.

1. Hydrogen Coenzyme F420 oxidoreductase (R_rxn06299), EC 1.12.98.1
   Hydrogen + coF240 <-> coF240h  (cytosol)
   Genes: Lelliottia_amnigena_S13_bc13__testmultiplegenomes.RAST.CDS.1773 or Lelliottia_amnigena_S13_bc13__testmultiplegenomes.RAST.CDS.78 or Lelliottia_amnigena_S13_bc13__testmultiplegenomes.RAST.CDS.77

2. S Formylglutathione hydrolase (R_rxn00377), EC 3.1.2.12
   H2O + S-Formylglutathione <-> H+ + Reduced glutathione + Formate  (cytosol)
   Genes: Lelliottia_amnigena_S13_bc13__testmultiplegenomes.RAST.CDS.349

3. S hydroxymethylglutathione synthase (R_rxn04791), EC 4.4.1.22
   Reduced glutathione + Formaldehyde <-> Hydroxymethylglutathione  (cytosol)
   Genes: unknown gene

4. S hydroxymethylglutathione dehydrogenase (R_rxn04792), EC 1.-.-.-, 1.1.1.284
   NAD+ + Hydroxymethylglutathione <-> H+ + NADH + S-Formylglutathione  (cytosol)
   Genes: Lelliottia_amnigena_S13_bc13__testmultiplegenomes.RAST.CDS.1503 or Lelliottia_amnigena_S13_bc13__testmultiplegenomes.RAST.CDS.1502

5. ATP D fructose 6 phosphate 1 phosphotransferase (R_rxn00545), EC 2.7.1.11
   ATP + D-Fructose 6-phosphate -> H+ + ADP + D-Fructose 1,6-bisphosphate  (cytosol)
   Genes: Lelliottia_amnigena_S13_bc13__testmultiplegenomes.RAST.CDS.1925 or Lelliottia_amnigena_S13_bc13__testmultiplegenomes.RAST.CDS.3987

6. D Fructose 1 6 bisphosphate 1 phosphohydrolase (R_rxn00549), EC 3.1.3.11
   H2O + D-Fructose 1,6-bisphosphate -> Phosphate + D-Fructose 6-phosphate  (cytosol)
   Genes: Lelliottia_amnigena_S13_bc13__testmultiplegenomes.RAST.CDS.3379 or Lelliottia_amnigena_S13_bc13__testmultiplegenomes.RAST.CDS.3997

7. D fructose 1 6 bisphosphate D glyceraldehyde 3 phosphate lyase glycerone phosphate forming (R_rxn00786), EC 4.1.2.13
   D-Fructose 1,6-bisphosphate <-> Dihydroxyacetone phosphate + Glyceraldehyde 3-phosphate  (cytosol)
   Genes: Lelliottia_amnigena_S13_bc13__testmultiplegenomes.RAST.CDS.4842 or (Lelliottia_amnigena_S13_bc13__testmultiplegenomes.RAST.CDS.409 or Lelliottia_amnigena_S13_bc13__testmultiplegenomes.RAST.CDS.408)